Entner-Doudoroff pathway in Microbispora triticiradicis

Class: Carbohydrate metabolism. Proteins placed by automatic annotation (unreviewed entries).

Member: phosphogluconate dehydratase (EC 4.2.1.12). Genes: edd (FED44_14480, A0A5R8Z288)
  6-phospho-D-gluconate = 2-dehydro-3-deoxy-6-phospho-D-gluconate + H2O [RHEA:17277]
